One subsystem of 293424.4 (emmamglass/bacterialvaginosis_interactions), a genome-scale metabolic model of uncultured Gardnerella sp.: 3 reactions and 4 genes.
The model file names no subsystems; reactions are grouped by the subsystem or pathway that their identifiers have in BiGG, VMH, KEGG or MetaCyc, so a group may be only a fragment of its pathway.
Identifiers like ndk:I601_2734 are KEGG genes, often of other species, which seem to stand in for this genome's matching genes.

- L-Alanine + UDP-MurNAc + ATP -> UDP-N-acetylmuramoyl-L-alanine + ADP + Phosphate + H+ in the cytosol. UDP-N-acetylmuramate:L-alanine ligase (ADP-forming) (EC 6.3.2.8), encoded by ndk:I601_2734 or gvg:HMPREF0421_20475.
- D-Glutamate + UDP-N-acetylmuramoyl-L-alanine + ATP -> UDP-N-acetylmuramoyl-L-alanyl-D-glutamate + ADP + Phosphate + H+ in the cytosol. UDP-N-acetylmuramoyl-L-alanine:D-glutamate ligase(ADP-forming) (EC 6.3.2.9), encoded by gvg:HMPREF0421_20472.
- L-Glutamate <-> D-Glutamate in the cytosol. Glutamate Racemase (EC 5.1.1.3), encoded by gvg:HMPREF0421_20490.

Genes: ndk:I601_2734, gvg:HMPREF0421_20475, gvg:HMPREF0421_20472, gvg:HMPREF0421_20490

Subsystem: D-Glutamine and D-glutamate metabolism